Organism: Corynebacterium comes. Proteins placed by automatic annotation (unreviewed entries).

Member: coproporphyrinogen III oxidase (coproporphyrin-forming) (EC 1.3.3.15). Genes: hemY (CETAM_01960, A0A6B8VY95)
  coproporphyrinogen III + 3 O2 = coproporphyrin III + 3 H2O2 [RHEA:43436]
Member: coproporphyrin ferrochelatase (EC 4.99.1.9). Genes: hemH (CETAM_06840, A0A6B8VNC2)
  Fe-coproporphyrin III + 2 H(+) = coproporphyrin III + Fe(2+) [RHEA:49572]

Pathway: protoheme biosynthesis (porphyrin-containing compound metabolism) in Corynebacterium comes.
